# Methane metabolism - Saccharobesus litoralis
KEGG pathway cate00680
Organism: Saccharobesus litoralis (Prokaryotes > Bacteria > other Gammaproteobacteria > Saccharobesus)
Genes are placed on KEGG's reference pathway by orthology. The organism may not use every step.
Class: Metabolism > Energy metabolism

Serine biosynthesis, glycerate-3P => serine (module M00020, complete in this genome)
Step 1: 3-Phospho-D-glycerate => 3-Phosphonooxypyruvate. 3-Phospho-D-glycerate + NAD+ <=> 3-Phosphonooxypyruvate + NADH + H+ (R01513, EC 1.1.1.95). Catalysed by D-3-phosphoglycerate dehydrogenase / 2-oxoglutarate reductase: C2869_11280, C2869_14185.
Step 2: 3-Phosphonooxypyruvate => O-Phospho-L-serine. O-Phospho-L-serine + 2-Oxoglutarate <=> 3-Phosphonooxypyruvate + L-Glutamate (R04173, EC 2.6.1.52). Catalysed by phosphoserine aminotransferase: C2869_14180, C2869_05615.
Step 3: O-Phospho-L-serine => L-Serine. O-Phospho-L-serine + H2O <=> L-Serine + Orthophosphate (R00582, EC 3.1.3.3). Catalysed by phosphoserine phosphatase: serB (C2869_07170).

Formaldehyde assimilation, serine pathway (module M00346, partly present)
Step 1: Glycine => L-Serine. 5,10-Methylenetetrahydrofolate + Glycine + H2O <=> Tetrahydrofolate + L-Serine (R00945, EC 2.1.2.1). Catalysed by glycine hydroxymethyltransferase: glyA (C2869_00290).
Step 2: L-Serine => Hydroxypyruvate. Reaction R00588. No gene is listed for this step.
Step 3: Hydroxypyruvate => D-Glycerate. D-Glycerate + NAD+ <=> Hydroxypyruvate + NADH + H+ (R01388, EC 1.1.1.29). Catalysed by glycerate dehydrogenase: C2869_18860.
Step 4: D-Glycerate => 2-Phospho-D-glycerate. Reaction R08572. No gene is listed for this step.
Step 5: 2-Phospho-D-glycerate <=> Phosphoenolpyruvate. 2-Phospho-D-glycerate <=> Phosphoenolpyruvate + H2O (R00658, EC 4.2.1.11). Catalysed by enolase 1/2/3: C2869_14555.
Step 6: Phosphoenolpyruvate => Oxaloacetate. Orthophosphate + Oxaloacetate <=> H2O + Phosphoenolpyruvate + CO2 (R00345, EC 4.1.1.31). Catalysed by phosphoenolpyruvate carboxylase: C2869_07910.
Step 7: Oxaloacetate => (S)-Malate. (S)-Malate + NAD+ <=> Oxaloacetate + NADH + H+ (R00342, EC 1.1.1.37). Catalysed by malate dehydrogenase: C2869_20860.
Step 8: (S)-Malate => L-Malyl-CoA. Reaction R01256. No gene is listed for this step.
Step 9: L-Malyl-CoA => Glyoxylate. Reaction R00473. No gene is listed for this step.
Step 10: Glyoxylate => Glycine. Reaction R00588. No gene is listed for this step.

Formaldehyde assimilation, xylulose monophosphate pathway (module M00344, partly present)
Step 1: Formaldehyde => Glycerone. Reaction R01440. No gene is listed for this step.
Step 2: Glycerone => Glycerone phosphate. Reaction R01011. No gene is listed for this step.
Step 3: Glycerone phosphate <=> D-Fructose 1,6-bisphosphate. D-Fructose 1,6-bisphosphate <=> Glycerone phosphate + D-Glyceraldehyde 3-phosphate (R01068, EC 4.1.2.13). Catalysed by fructose-bisphosphate aldolase, class II: C2869_02760, C2869_03855.
Step 4: D-Fructose 1,6-bisphosphate => D-Fructose 6-phosphate. D-Fructose 1,6-bisphosphate + H2O <=> D-Fructose 6-phosphate + Orthophosphate (R00762, EC 3.1.3.11). Catalysed by fructose-1,6-bisphosphatase I: C2869_02755, C2869_06295.

Further reactions
  Acetate <=> Acetyl phosphate. ATP + Acetate <=> ADP + Acetyl phosphate (R00315, EC 2.7.2.1). Catalysed by acetate kinase: C2869_18200.
  Acetyl phosphate <=> Acetyl-CoA. Acetyl-CoA + Orthophosphate <=> CoA + Acetyl phosphate (R00230, EC 2.3.1.8). Catalysed by phosphate acetyltransferase: C2869_18195.
  Acetate <=> Acetyl-CoA. ATP + Acetate + CoA <=> AMP + Diphosphate + Acetyl-CoA (R00235, EC 6.2.1.1). Catalysed by acetyl-CoA synthetase: acs (C2869_00990).
  (2R)-3-Sulfolactate => 3-Sulfopyruvate. (2R)-3-Sulfolactate + NAD+ <=> 3-Sulfopyruvate + NADH + H+ (R07136, EC 1.1.1.37). Catalysed by malate dehydrogenase: C2869_20860.
  D-Fructose 6-phosphate => D-Fructose 1,6-bisphosphate. ATP + D-Fructose 6-phosphate <=> ADP + D-Fructose 1,6-bisphosphate (R00756, EC 2.7.1.11). Catalysed by 6-phosphofructokinase 1: C2869_13270.
  L-Serine => 5,10-Methylenetetrahydromethanopterin. L-Serine + 5,6,7,8-Tetrahydromethanopterin <=> 5,10-Methylenetetrahydromethanopterin + Glycine + H2O (R09099, EC 2.1.2.1). Catalysed by glycine hydroxymethyltransferase: glyA.
  2-Phospho-D-glycerate <=> 3-Phospho-D-glycerate (R01518, EC 5.4.2.12). Catalysed by 2,3-bisphosphoglycerate-independent phosphoglycerate mutase: C2869_08730.
  S-(Hydroxymethyl)glutathione => S-Formylglutathione. S-(Hydroxymethyl)glutathione + NAD+ <=> S-Formylglutathione + NADH + H+ (R06983, EC 1.1.1.284). Catalysed by S-(hydroxymethyl)glutathione dehydrogenase / alcohol dehydrogenase: C2869_08770.
  S-Formylglutathione => Formate. S-Formylglutathione + H2O <=> Formate + Glutathione (R00527, EC 3.1.2.12). Catalysed by S-formylglutathione hydrolase: fghA (C2869_08775).

Modules complete in this genome
  Serine biosynthesis, glycerate-3P => serine (M00020)
